Organism: Chryseobacterium shigense. Proteins placed by automatic annotation (unreviewed entries).

Sub-pathway: CDP-diacylglycerol from sn-glycerol 3-phosphate
Step 3 of 3: phosphatidate cytidylyltransferase (EC 2.7.7.41). Genes: SAMN05421639_103414 (A0A1N7IFA6), SAMN05421639_104475 (A0A1N7IRV5), HNP36_003176 (A0A841N6C9), HNP36_002665 (A0A841NE38)
  a 1,2-diacyl-sn-glycero-3-phosphate + CTP + H(+) = a CDP-1,2-diacyl-sn-glycerol + diphosphate [RHEA:16229]

Pathway: CDP-diacylglycerol biosynthesis (phospholipid metabolism) in Chryseobacterium shigense.
